Pathway: Nucleotide excision repair - Erwinia tracheiphila
KEGG pathway etp03420
Organism: Erwinia tracheiphila (Prokaryotes > Bacteria > Enterobacteria > Erwinia)
Projected from a reference pathway through KEGG orthologs, so not all of it need apply to this organism.
Only part of this genome's gene assignments is listed here.
Class: Genetic Information Processing > Replication and repair

[Genes]
ligA (LU633_18060): NAD-dependent DNA ligase LigA [K01972; EC 6.5.1.2]
ligB (LU633_24440): NAD-dependent DNA ligase LigB [K01972; EC 6.5.1.2]
polA (LU633_01550): DNA polymerase I [K02335; EC 2.7.7.7]
uvrD (LU633_24855): DNA helicase II [K03657; EC 5.6.2.4]
uvrA (LU633_01875): excinuclease ABC subunit A [K03701]
uvrB (LU633_16325): excinuclease ABC subunit B [K03702]
uvrC (LU633_15165): excinuclease ABC subunit C [K03703]
mfd (LU633_10085): transcription-repair coupling factor [K03723; EC 5.6.2.4]
